Pathway: Ubiquinone and other terpenoid-quinone biosynthesis - Chromobacterium rhizoryzae
KEGG pathway crz00130
Organism: Chromobacterium rhizoryzae (Prokaryotes > Bacteria > Betaproteobacteria > Chromobacterium)
The steps and any description are KEGG's general ones. This genome's genes are matched to them by orthology.
Class: Metabolism > Metabolism of cofactors and vitamins

[Ubiquinone biosynthesis, prokaryotes, chorismate (+ polyprenyl-PP) => ubiquinol (module M00117, complete in this genome)]
1) Chorismate <=> 4-Hydroxybenzoate. 4-Hydroxybenzoate + Pyruvate <=> Chorismate (R01302, EC 4.1.3.40). Catalysed by chorismate lyase: D1345_16630.
2) 4-Hydroxybenzoate + all-trans-Polyprenyl diphosphate => 4-Hydroxy-3-polyprenylbenzoate. all-trans-Polyprenyl diphosphate + 4-Hydroxybenzoate <=> 4-Hydroxy-3-polyprenylbenzoate + Diphosphate (R05000, EC 2.5.1.39). Catalysed by 4-hydroxybenzoate polyprenyltransferase: D1345_16635.
3) 4-Hydroxy-3-polyprenylbenzoate => 2-Polyprenylphenol. 2-Polyprenylphenol + CO2 <=> 4-Hydroxy-3-polyprenylbenzoate (R04985, EC 4.1.1.98). Catalysed by 4-hydroxy-3-polyprenylbenzoate decarboxylase: D1345_02590; flavin prenyltransferase: D1345_04290.
4) 2-Polyprenylphenol => 2-Polyprenyl-6-hydroxyphenol. 2-Polyprenylphenol + NADPH + H+ + Oxygen <=> 2-Polyprenyl-6-hydroxyphenol + NADP+ + H2O (R08768, EC 1.14.13.240). Catalysed by 2-polyprenylphenol 6-hydroxylase: D1345_15295.
5) 2-Polyprenyl-6-hydroxyphenol => 2-Polyprenyl-6-methoxyphenol. 2-Polyprenyl-6-hydroxyphenol + S-Adenosyl-L-methionine <=> 2-Polyprenyl-6-methoxyphenol + S-Adenosyl-L-homocysteine (R08769, EC 2.1.1.222). Catalysed by 2-polyprenyl-6-hydroxyphenyl methylase / 3-demethylubiquinone-9 3-methyltransferase: ubiG (D1345_03715).
6) 2-Polyprenyl-6-methoxyphenol => 2-Methoxy-6-all-trans-polyprenyl-1,4-benzoquinol. 2-Polyprenyl-6-methoxyphenol + Oxygen <=> 2-Methoxy-6-all-trans-polyprenyl-1,4-benzoquinol + H2O (R12658, EC 1.14.13.-). Catalysed by 2-octaprenyl-6-methoxyphenol hydroxylase: D1345_15300.
7) 2-Methoxy-6-all-trans-polyprenyl-1,4-benzoquinol => 5-Methoxy-2-methyl-3-(all-trans-polyprenyl)benzene-1,4-diol. S-Adenosyl-L-methionine + 2-Methoxy-6-all-trans-polyprenyl-1,4-benzoquinol <=> S-Adenosyl-L-homocysteine + 5-Methoxy-2-methyl-3-(all-trans-polyprenyl)benzene-1,4-diol (R09737, EC 2.1.1.201). Catalysed by demethylmenaquinone methyltransferase / 2-methoxy-6-polyprenyl-1,4-benzoquinol methylase: ubiE (D1345_03230).
8) 5-Methoxy-2-methyl-3-(all-trans-polyprenyl)benzene-1,4-diol => 3-Demethylubiquinol. 5-Methoxy-2-methyl-3-(all-trans-polyprenyl)benzene-1,4-diol + Reduced acceptor + Oxygen <=> 3-Demethylubiquinol + Acceptor + H2O (R12067, EC 1.14.99.60). Catalysed by 3-demethoxyubiquinol 3-hydroxylase: ubiF (D1345_04025); 3-demethoxyubiquinol 3-hydroxylase: coq7 (D1345_16265).
9) 3-Demethylubiquinol => Ubiquinol. S-Adenosyl-L-methionine + 3-Demethylubiquinol <=> S-Adenosyl-L-homocysteine + Ubiquinol (R12657, EC 2.1.1.64). Catalysed by 2-polyprenyl-6-hydroxyphenyl methylase / 3-demethylubiquinone-9 3-methyltransferase: ubiG.

[Further reactions]
  Chorismate <=> Isochorismate (R01717, EC 5.4.4.2). Catalysed by isochorismate synthase: dhbC (D1345_11910).
  Demethylmenaquinol => Menaquinol. Demethylmenaquinol + S-Adenosyl-L-methionine <=> Menaquinol + S-Adenosyl-L-homocysteine (R09736, EC 2.1.1.163). Catalysed by demethylmenaquinone methyltransferase / 2-methoxy-6-polyprenyl-1,4-benzoquinol methylase: ubiE.
  Phylloquinone => Phylloquinol. Phylloquinone + NADH + H+ <=> Phylloquinol + NAD+ (R03816, EC 1.6.5.2). Catalysed by NAD(P)H dehydrogenase (quinone): D1345_19900, D1345_04610.
  Links 2-Polyprenyl-3-methyl-6-methoxy-1,4-benzoquinone and 2-Polyprenyl-3-methyl-5-hydroxy-6-methoxy-1,4-benzoquinone. 2-Polyprenyl-3-methyl-6-methoxy-1,4-benzoquinone + Reduced acceptor + Oxygen <=> 2-Polyprenyl-3-methyl-5-hydroxy-6-methoxy-1,4-benzoquinone + Acceptor + H2O (R08775, EC 1.14.13.-). Catalysed by 3-demethoxyubiquinol 3-hydroxylase: ubiF; 3-demethoxyubiquinol 3-hydroxylase: coq7.
  Menaquinone => Menaquinol. Menaquinone + H+ + NADH <=> Menaquinol + NAD+ (R02964, EC 1.6.5.2). Catalysed by NAD(P)H dehydrogenase (quinone): D1345_19900, D1345_04610.
  3-(4-Hydroxyphenyl)pyruvate => Homogentisate. 3-(4-Hydroxyphenyl)pyruvate + Oxygen <=> Homogentisate + CO2 (R02521, EC 1.13.11.27). Catalysed by 4-hydroxyphenylpyruvate dioxygenase: hppD (D1345_17865).
  4-Hydroxybenzoyl-CoA => 4-Hydroxybenzoate. 4-Hydroxybenzoyl-CoA + H2O <=> 4-Hydroxybenzoate + CoA (R01301, EC 3.1.2.23). Catalysed by 4-hydroxybenzoyl-CoA thioesterase: D1345_00255.
  2-Polyprenyl-6-methoxyphenol + Oxygen <=> 2-Polyprenyl-6-methoxy-1,4-benzoquinone + H2O (R08773, EC 1.14.13.-). Catalysed by 2-octaprenyl-6-methoxyphenol hydroxylase: D1345_15300.
  2-Polyprenyl-6-methoxy-1,4-benzoquinone + S-Adenosyl-L-methionine <=> 2-Polyprenyl-3-methyl-6-methoxy-1,4-benzoquinone + S-Adenosyl-L-homocysteine (R08774). Catalysed by demethylmenaquinone methyltransferase / 2-methoxy-6-polyprenyl-1,4-benzoquinol methylase: ubiE.

[Modules complete in this genome]
  Ubiquinone biosynthesis, prokaryotes, chorismate (+ polyprenyl-PP) => ubiquinol (M00117)
  Ubiquinone biosynthesis, O2-independent, prokaryotes, chorismate (+ polyprenyl-PP) => ubiquinol (M00989)
